Organism: Glycine max
Source: MapMan bin assignment (PLAZA 5.0)

Genes assigned to this bin (2):
- LOC100776242
- LOC100778785

MapMan bin: Amino acid metabolism > degradation > branched-chain amino acid > branched-chain alpha-keto acid dehydrogenase complex > lipoamide acyltransferase component E2
Identifier: 4.2.7.2.2
Parent bin: Amino acid metabolism > degradation > branched-chain amino acid > branched-chain alpha-keto acid dehydrogenase complex
